L-isoleucine biosynthesis in Tepidiforma thermophila

Class: Amino-acid biosynthesis. Proteins placed by automatic annotation (unreviewed entries).

Sub-pathway: 2-oxobutanoate from pyruvate
Step 1 of 3: (R)-citramalate synthase (EC 2.3.3.21). Genes: A9A59_0901 (A0A2A9HFW8)
  pyruvate + acetyl-CoA + H2O = (3R)-citramalate + CoA + H(+) [RHEA:19045]

Sub-pathway: L-isoleucine from 2-oxobutanoate
Step 1 of 4: acetolactate synthase (EC 2.2.1.6). Genes: A9A59_1299 (A0A2A9HG26), A9A59_1298 (A0A2A9HG76)
  2 pyruvate + H(+) = (2S)-2-acetolactate + CO2 [RHEA:25249]
Step 2 of 4: ketol-acid reductoisomerase (NADP(+)) (EC 1.1.1.86); ketol-acid reductoisomerase [NAD(P)(+)] (EC 1.1.1.383). Genes: ilvC (A9A59_1968, A0A2A9HFB5)
  (2R)-2,3-dihydroxy-3-methylbutanoate + NADP(+) = (2S)-2-acetolactate + NADPH + H(+) [RHEA:22068]
  (2R,3R)-2,3-dihydroxy-3-methylpentanoate + NADP(+) = (S)-2-ethyl-2-hydroxy-3-oxobutanoate + NADPH + H(+) [RHEA:13493]
Step 3 of 4: dihydroxy-acid dehydratase (EC 4.2.1.9). Genes: ilvD (A9A59_1577, A0A2A9HF03)
  (2R)-2,3-dihydroxy-3-methylbutanoate = 3-methyl-2-oxobutanoate + H2O [RHEA:24809]
  (2R,3R)-2,3-dihydroxy-3-methylpentanoate = (S)-3-methyl-2-oxopentanoate + H2O [RHEA:27694]
Step 4 of 4: branched-chain-amino-acid transaminase (EC 2.6.1.42). Genes: ilvE (A9A59_1692, A0A2A9HH53)
  L-valine + 2-oxoglutarate = 3-methyl-2-oxobutanoate + L-glutamate [RHEA:24813]
  L-leucine + 2-oxoglutarate = 4-methyl-2-oxopentanoate + L-glutamate [RHEA:18321]
  L-isoleucine + 2-oxoglutarate = (S)-3-methyl-2-oxopentanoate + L-glutamate [RHEA:24801]
